L-homocysteine biosynthesis in Acetobacter oryzoeni

Class: Amino-acid biosynthesis. Proteins placed by automatic annotation (unreviewed entries).

Sub-pathway: L-homocysteine from S-adenosyl-L-homocysteine
Step 1 of 1: adenosylhomocysteinase (EC 3.13.2.1). Genes: ahcY (EOV40_003600, A0A5B9GGP3)
  S-adenosyl-L-homocysteine + H2O = L-homocysteine + adenosine [RHEA:21708]
